A KEGG organism pathway
Organism: Saccharomyces cerevisiae (budding yeast) (Eukaryotes > Fungi > Ascomycetes > Saccharomycetes)

[Genes]
- TOR1 (YJR066W): phosphatidylinositol kinase-related protein kinase TOR1 [K07203; EC 2.7.11.1]
- TOR2 (YKL203C): phosphatidylinositol kinase-related protein kinase TOR2 [K07203; EC 2.7.11.1]
- CDC42 (YLR229C): Rho family GTPase CDC42 [K04393]

Name of this pathway: Integrin signaling - Saccharomyces cerevisiae (budding yeast)
KEGG pathway sce04518
